Malonyl-CoA biosynthesis in Thermoactinomyces intermedius

Class: Lipid metabolism. Proteins placed by automatic annotation (unreviewed entries).

Sub-pathway: malonyl-CoA from acetyl-CoA
Step 1 of 1: biotin carboxylase (EC 6.3.4.14). Genes: accC (I8U20_03720, A0A8I1DDZ6)
  N(6)-biotinyl-L-lysyl-[protein] + hydrogencarbonate + ATP = N(6)-carboxybiotinyl-L-lysyl-[protein] + ADP + phosphate + H(+) [RHEA:13501]
Step 1 of 1: acetyl-CoA carboxytransferase (EC 2.1.3.15). Genes: accA (I8U20_05635, A0A8I1DEN1), accD (I8U20_05640, A0A8I1DFG0)
  N(6)-carboxybiotinyl-L-lysyl-[protein] + acetyl-CoA = N(6)-biotinyl-L-lysyl-[protein] + malonyl-CoA [RHEA:54728]
